Oxidative Phosphorylation in Sphingomonas hankookensis CN3
Subsystem of EMBL GEMs Sphingomonas hankookensis CN3, a genome-scale metabolic model of Sphingomonas hankookensis CN3. It holds 20 reactions and 22 genes.
The model file names no subsystems; reactions are grouped by the subsystem or pathway that their identifiers have in BiGG, VMH, KEGG or MetaCyc, so a group may be only a fragment of its pathway.

1. Cytochrome oxidase bo3 (ubiquinol-8: 2.5 protons)
   2.5 H+ [cytosol] + 0.5 O2 [cytosol] + Ubiquinol-8 [cytosol] => H2O [cytosol] + Ubiquinone-8 [cytosol] + 2.5 H+ [extracellular space]
   Genes: WP_066689674.1 and WP_066689675.1 and WP_066689752.1 and WP_066689753.1

2. Cytochrome oxidase bo3 (ubiquinol-8: 4 protons) (periplasm)
   4 H+ [cytosol] + 0.5 O2 [cytosol] + Ubiquinol-8 [cytosol] => H2O [cytosol] + Ubiquinone-8 [cytosol] + 4 H+ [periplasm]
   Genes: WP_066689674.1 and WP_066689675.1 and WP_066689752.1 and WP_066689753.1

3. Glucose dehydrogenase (ubiquinone-8 as acceptor)
   Ubiquinone-8 [cytosol] + D-Glucose [extracellular space] + H2O [extracellular space] => Ubiquinol-8 [cytosol] + D-Gluconate [extracellular space] + H+ [extracellular space]
   Genes: WP_066691221.1

4. Glucose dehydrogenase (ubiquinone-8 as acceptor) (periplasm)
   Ubiquinone-8 [cytosol] + D-Glucose [periplasm] + H2O [periplasm] => Ubiquinol-8 [cytosol] + D-Gluconate [periplasm] + H+ [periplasm]
   Genes: WP_066691221.1 or WP_084401731.1

5. D-lactate dehydrogenase
   D-Lactate + Ubiquinone-8 => Pyruvate + Ubiquinol-8  (cytosol)
   Genes: WP_066689718.1

6. Pyruvate oxidase
   H2O + Pyruvate + Ubiquinone-8 => Acetate + CO2 + Ubiquinol-8  (cytosol)
   Genes: WP_066691021.1

7. L-Lactate dehydrogenase (ubiquinone), EC 1.1.2.3
   L-Lactate + Ubiquinone-8 => Pyruvate + Ubiquinol-8  (cytosol)
   Genes: WP_066689555.1

8. L-Lactate dehydrogenase (menaquinone), EC 1.1.2.3
   L-Lactate + Menaquinone 8 => Menaquinol 8 + Pyruvate  (cytosol)
   Genes: WP_066689555.1

9. NADH dehydrogenase (menaquinone-8 & 0 protons)
   H+ + Menaquinone 8 + Nicotinamide adenine dinucleotide - reduced => Menaquinol 8 + Nicotinamide adenine dinucleotide  (cytosol)
   Genes: WP_066689486.1 or WP_066694424.1

10. NADH dehydrogenase (ubiquinone-8 )
   H+ + Nicotinamide adenine dinucleotide - reduced + Ubiquinone-8 => Nicotinamide adenine dinucleotide + Ubiquinol-8  (cytosol)
   Genes: WP_066687318.1 or WP_066689486.1

11. NADPH Quinone Reductase (Ubiquinone-8)
   H+ + Nicotinamide adenine dinucleotide phosphate - reduced + Ubiquinone-8 => Nicotinamide adenine dinucleotide phosphate + Ubiquinol-8  (cytosol)
   Genes: WP_084401164.1

12. NADPH Quinone Reductase (Menaquinone-8)
   H+ + Menaquinone 8 + Nicotinamide adenine dinucleotide phosphate - reduced => Menaquinol 8 + Nicotinamide adenine dinucleotide phosphate  (cytosol)
   Genes: WP_066694424.1

13. NAD transhydrogenase, EC 1.6.1.3
   Nicotinamide adenine dinucleotide + Nicotinamide adenine dinucleotide phosphate - reduced => Nicotinamide adenine dinucleotide - reduced + Nicotinamide adenine dinucleotide phosphate  (cytosol)
   Genes: WP_066691836.1 and WP_066691843.1

14. Nitrite Reductase (NADH), EC 1.7.1.4
   5 H+ + 3 Nicotinamide adenine dinucleotide - reduced + Nitrite => 2 H2O + 3 Nicotinamide adenine dinucleotide + Ammonium  (cytosol)
   Genes: WP_066689872.1 and WP_066689873.1

15. QRr
   H+ + Nicotinamide adenine dinucleotide phosphate - reduced + Ubiquinone => Nicotinamide adenine dinucleotide phosphate + Ubiquinol  (cytosol)
   Genes: WP_066689750.1

16. NAD(P) transhydrogenase, EC 1.6.1.1
   Nicotinamide adenine dinucleotide - reduced [cytosol] + Nicotinamide adenine dinucleotide phosphate [cytosol] + 2 H+ [extracellular space] => 2 H+ [cytosol] + Nicotinamide adenine dinucleotide [cytosol] + Nicotinamide adenine dinucleotide phosphate - reduced [cytosol]
   Genes: WP_066691836.1 and WP_066691843.1

17. NAD(P) transhydrogenase (periplasm), EC 1.6.1.1
   Nicotinamide adenine dinucleotide - reduced [cytosol] + Nicotinamide adenine dinucleotide phosphate [cytosol] + 2 H+ [periplasm] => 2 H+ [cytosol] + Nicotinamide adenine dinucleotide [cytosol] + Nicotinamide adenine dinucleotide phosphate - reduced [cytosol]
   Genes: WP_066691836.1 and WP_066691843.1

18. Thioredoxin reductase (NADPH), EC 1.8.1.9
   H+ + Nicotinamide adenine dinucleotide phosphate - reduced + Oxidized thioredoxin => Nicotinamide adenine dinucleotide phosphate + Reduced thioredoxin  (cytosol)
   Genes: WP_066687592.1 or WP_066689769.1 or (WP_055760313.1 and WP_066687592.1) or (WP_066687592.1 and WP_084401444.1)

19. NADH dehydrogenase (demethylmenaquinone-8 & 0 protons)
   2-Demethylmenaquinone 8 + H+ + Nicotinamide adenine dinucleotide - reduced => 2-Demethylmenaquinol 8 + Nicotinamide adenine dinucleotide  (cytosol)
   Genes: WP_066689486.1

20. Trimethylamine N-oxide reductase (demethylmenaquinol 8)
   2-Demethylmenaquinol 8 [cytosol] + H+ [extracellular space] + Trimethylamine N-oxide [extracellular space] => 2-Demethylmenaquinone 8 [cytosol] + H2O [extracellular space] + Trimethylamine [extracellular space]

Genes: WP_066689674.1, WP_066689675.1, WP_066689752.1, WP_066689753.1, WP_066691221.1, WP_084401731.1, WP_066689718.1, WP_066689555.1, WP_066689486.1, WP_066694424.1, WP_066687318.1, WP_084401164.1, WP_066691836.1, WP_066691843.1, WP_066689872.1, WP_066689873.1, WP_066691021.1, WP_066689750.1, WP_066687592.1, WP_066689769.1, WP_055760313.1, WP_084401444.1